# Phytohormone action > signalling peptides > NCRP (non-cysteine-rich-peptide) category > GLV/RGF/CLEL-peptide activity > RGF-peptide receptor (RGFR)

Organism: Malus domestica
Source: MapMan bin assignment (PLAZA 5.0)

Genes assigned to this bin (9):
- MD10G1037600
- MD10G1169800
- MD11G1038100
- MD06G1170200
- MD05G1018000
- MD16G1236300
- MD05G1035300
- MD00G1164700
- MD03G1036900

Identifier: 11.10.1.8.2
Parent bin: Phytohormone action > signalling peptides > NCRP (non-cysteine-rich-peptide) category > GLV/RGF/CLEL-peptide activity
